A KEGG organism pathway
Organism: Carlito syrichta (Philippine tarsier) (Eukaryotes > Animals > Mammals > Primates)
Projected from a reference pathway through KEGG orthologs, so not all of it need apply to this organism.

## Interactions and regulation (reference wiring, genes placed by orthology)
- Key: -> activation, -| inhibition, => induced expression, =| repressed expression, --- binding, -+- dissociation, ..> indirect effect, -/- lost interaction, ... state change.
- PRL -> PRLR
- PRLR -> JAK2
- JAK2 -> SHC1/SHC3/SHC4
- SHC1/SHC3/SHC4 -> SRC; GRB2
- SRC -> PIK3CD group (PIK3CD, PIK3CA, PIK3CB, PIK3R1, PIK3R3)
- PIK3CD group -> Phosphatidylinositol-3,4,5-trisphosphate
- Phosphatidylinositol-3,4,5-trisphosphate -> AKT1/AKT2/103254239 [AKT]
- AKT1/AKT2/103254239 [AKT] -| FOXO3 (phosphorylation)
- FOXO3 => GALT
- GRB2 -> SOS1/SOS2
- SOS1/SOS2 -> HRAS/KRAS/NRAS
- HRAS/KRAS/NRAS -> RAF1; MAPK9/MAPK10/MAPK8
- MAPK9/MAPK10/MAPK8 -> MAPK11 group (MAPK11, MAPK12, MAPK14, MAPK13)
- MAPK11 group -> MAPK1/MAPK3
- MAPK1/MAPK3 -> FOS (indirect effect)
- FOS => CCND1
- RAF1 -> MAP2K1/103251709 [MAP2K2] (phosphorylation)
- RAF1 -> PIK3CD group
- RAF1 -> Phosphatidylinositol-3,4,5-trisphosphate
- AKT1/AKT2/103254239 [AKT] -| GSK3B (phosphorylation)
- GSK3B -| CCND1 (phosphorylation)
- MAP2K1/103251709 [MAP2K2] -> MAPK1/MAPK3 (phosphorylation)
- JAK2 -> STAT1 group (STAT1, STAT3, 103273032 [STAT3], 103277171 [STAT3], 103277170 [STAT5A], 103276756 [STAT5B])
- STAT1 group => CCND1; CISH; TNFSF11; ELF5; LHCGR; ESR1/ESR2; IRF1; TH; PRLR; SLC2A2; GCK; CCND2
- CISH -| PRLR
- SOCS2 group (SOCS2, SOCS3, SOCS4, SOCS5, SOCS6, 103251507 [SOCS5]) -| JAK2; STAT1 group
- TNFSF11 -> TNFRSF11A
- TNFRSF11A -> NFKB1/RELA (indirect effect)
- NFKB1/RELA => CCND1
- CGA/LHB -> LHCGR
- LHCGR -> CYP17A1 (indirect effect)

## Genes
- TH (103250431): tyrosine 3-monooxygenase [K00501; EC 1.14.16.2]
- CYP17A1 (103251416): steroid 17-alpha-hydroxylase/17,20 lyase [K00512; EC 1.14.14.19, 1.14.14.32]
- PIK3CD (103251553): phosphatidylinositol 4,5-bisphosphate 3-kinase catalytic subunit delta isoform isoform X1 [K00922; EC 2.7.1.153]
- PIK3CA (103266233): phosphatidylinositol 4,5-bisphosphate 3-kinase catalytic subunit alpha isoform [K00922; EC 2.7.1.153]
- PIK3CB (103276054): phosphatidylinositol 4,5-bisphosphate 3-kinase catalytic subunit beta isoform isoform X2 [K00922; EC 2.7.1.153]
- GALT (103273378): galactose-1-phosphate uridylyltransferase [K00965; EC 2.7.7.12]
- NFKB1 (103274648): nuclear factor NF-kappa-B p105 subunit isoform X1 [K02580]
- PIK3R1 (103262537): phosphatidylinositol 3-kinase regulatory subunit alpha isoform X2 [K02649]
- PIK3R3 (103272136): phosphatidylinositol 3-kinase regulatory subunit gamma isoform X2 [K02649]
- HRAS (103250130): GTPase HRas isoform X1 [K02833]
- GSK3B (103258382): glycogen synthase kinase-3 beta [K03083; EC 2.7.11.26]
- SOS1 (103270607): son of sevenless homolog 1 isoform X1 [K03099]
- SOS2 (103276422): son of sevenless homolog 2 isoform X2 [K03099]
- LHCGR (103271231): lutropin-choriogonadotropic hormone receptor [K04248]
- GRB2 (103275922): growth factor receptor-bound protein 2 isoform X1 [K04364]
- RAF1 (103263745): RAF proto-oncogene serine/threonine-protein kinase isoform X3 [K04366; EC 2.7.11.1]
- MAP2K1 (103277453): dual specificity mitogen-activated protein kinase kinase 1 [K04368; EC 2.7.12.2]
- 103251709: dual specificity mitogen-activated protein kinase kinase 2 [K04369; EC 2.7.12.2]
- MAPK1 (103265435): mitogen-activated protein kinase 1 isoform X1 [K04371; EC 2.7.11.24]
- MAPK3 (103274188): mitogen-activated protein kinase 3 [K04371; EC 2.7.11.24]
- FOS (103266527): proto-oncogene c-Fos [K04379]
- MAPK9 (103252280): mitogen-activated protein kinase 9 isoform X1 [K04440; EC 2.7.11.24]
- MAPK10 (103255312): mitogen-activated protein kinase 10 isoform X1 [K04440; EC 2.7.11.24]
- MAPK8 (103272968): mitogen-activated protein kinase 8 isoform X5 [K04440; EC 2.7.11.24]
- MAPK11 (103249454): mitogen-activated protein kinase 11 [K04441; EC 2.7.11.24]
- MAPK12 (103249455): mitogen-activated protein kinase 12 [K04441; EC 2.7.11.24]
- MAPK14 (103263391): mitogen-activated protein kinase 14 [K04441; EC 2.7.11.24]
- MAPK13 (103263392): mitogen-activated protein kinase 13 [K04441; EC 2.7.11.24]
- JAK2 (103250706): tyrosine-protein kinase JAK2 isoform X1 [K04447; EC 2.7.10.2]
- 103254239: RAC-gamma serine/threonine-protein kinase [K04456; EC 2.7.11.1]
- AKT1 (103257728): LOW QUALITY PROTEIN: RAC-alpha serine/threonine-protein kinase [K04456; EC 2.7.11.1]
- AKT2 (103263958): RAC-beta serine/threonine-protein kinase [K04456; EC 2.7.11.1]
- CCND1 (103252197): G1/S-specific cyclin-D1 [K04503]
- STAT3 (103267743): LOW QUALITY PROTEIN: signal transducer and activator of transcription 3 [K04692]
- 103273032: signal transducer and activator of transcription 3 [K04692]
- 103277171: LOW QUALITY PROTEIN: signal transducer and activator of transcription 3-like [K04692]
- SOCS2 (103274028): suppressor of cytokine signaling 2 isoform X2 [K04695]
- SOCS3 (103272928): suppressor of cytokine signaling 3 [K04696]
- SOCS4 (103250822): suppressor of cytokine signaling 4 [K04697]
- 103251507: LOW QUALITY PROTEIN: suppressor of cytokine signaling 5-like [K04698]
- SOCS5 (103274219): suppressor of cytokine signaling 5 isoform X1 [K04698]
- SOCS6 (103260784): suppressor of cytokine signaling 6 [K04699]
- CISH (103255447): cytokine-inducible SH2-containing protein isoform X1 [K04701]
- RELA (103252103): transcription factor p65 [K04735]
- PRLR (103264978): prolactin receptor isoform X1 [K05081]
- TNFRSF11A (103276223): tumor necrosis factor receptor superfamily member 11A [K05147]
- PRL (103274641): prolactin [K05439]
- TNFSF11 (103264833): tumor necrosis factor ligand superfamily member 11 [K05473]
- SRC (103273857): proto-oncogene tyrosine-protein kinase Src [K05704; EC 2.7.10.2]
- SHC1 (103249998): SHC-transforming protein 1 isoform X1 [K06279]
- SLC2A2 (103260645): MFS transporter, SP family, solute carrier family 2 (facilitated glucose transporter), member 2 [K07593]
- KRAS (103263630): GTPase KRas isoform X2 [K07827]
- NRAS (103259236): GTPase NRas [K07828]
- LHB (103256236): lutropin subunit beta [K08521]
- CGA (103270332): glycoprotein hormones alpha chain [K08522]
- ESR1 (103267361): estrogen receptor isoform X1 [K08550]
- ESR2 (103265664): estrogen receptor beta isoform X1 [K08551]
- FOXO3 (103265323): forkhead box protein O3 [K09408]
- IRF1 (103259254): interferon regulatory factor 1 isoform X1 [K09444]
- CCND2 (103250109): G1/S-specific cyclin-D2 [K10151]
- STAT1 (103256404): signal transducer and activator of transcription 1-alpha/beta isoform X1 [K11220]
- 103277170: signal transducer and activator of transcription 5A [K11223]
- 103276756: signal transducer and activator of transcription 5B isoform X1 [K11224]
- GCK (103259589): glucokinase isoform X1 [K12407; EC 2.7.1.2]
- ELF5 (103258706): ETS-related transcription factor Elf-5 [K17101]
- SHC3 (103257751): SHC-transforming protein 3 [K17448]
- SHC4 (103272388): SHC-transforming protein 4 [K17449]

This pathway is Prolactin signaling pathway - Carlito syrichta (Philippine tarsier).
KEGG pathway csyr04917
Class: Organismal Systems > Endocrine system
